# Mycolic acid biosynthesis - Polaribacter sejongensis
KEGG pathway pun00074
Organism: Polaribacter sejongensis (Prokaryotes > Bacteria > Bacteroidota > Polaribacter)
Derived from the reference map by orthology, which does not show that the pathway is active here.
Class: Metabolism > Lipid metabolism

Reactions
Malonyl-CoA + Acyl-carrier protein => Malonyl-[acyl-carrier protein]. Malonyl-CoA + Acyl-carrier protein <=> CoA + Malonyl-[acyl-carrier protein] (R01626, EC 2.3.1.39). Catalysed by [acyl-carrier-protein] S-malonyltransferase: fabD (NQP51_15740).

Other genes on the map
NQP51_11370: acyl carrier protein [K02078]
NQP51_11425: phosphopantetheine-binding protein [K02078]
NQP51_12465: acyl-ACP desaturase [K03921; EC 1.14.19.2, 1.14.19.11, 1.14.19.26]
